MapMan bin: External stimuli response > biotic stress > tobamovirus multiplication > ARL8 small GTPase
Species: Ostreococcus lucimarinus
Database: MapMan bin assignment (Mercator4 X4, Ensembl Plants 39)
Identifier: 26.6.5.4
Parent bin: External stimuli response > biotic stress > tobamovirus multiplication

Genes assigned to this bin (2):
- OSTLU_43397 (hypothetical protein)
- OSTLU_43276 (hypothetical protein)
